Na+-translocating NADH dehydrogenase in Kluyvera intermedia NCTC12125

Genome GCF_900635475.1 (Gammaproteobacteria); 7 of 7 orthologous groups present.

- NqrA, Na+-transporting NADH:ubiquinone oxidoreductase, subunit NqrA (COG1726; EC 7.2.1.1): EL028_RS12470 (WP_062777281.1, 447 aa)
  a ubiquinone + n Na(+)(in) + NADH + H(+) = a ubiquinol + n Na(+)(out) + NAD(+)
- NqrB, Na+-transporting NADH:ubiquinone oxidoreductase, subunit NqrB (COG1805; EC 7.2.1.1): EL028_RS12465 (WP_062777322.1, 412 aa)
  a ubiquinone + n Na(+)(in) + NADH + H(+) = a ubiquinol + n Na(+)(out) + NAD(+)
- NqrC, Na+-transporting NADH:ubiquinone oxidoreductase, subunit NqrC (COG2869; EC 7.2.1.1): EL028_RS12460 (WP_062777279.1, 264 aa)
  a ubiquinone + n Na(+)(in) + NADH + H(+) = a ubiquinol + n Na(+)(out) + NAD(+)
- NqrD, Na+-transporting NADH:ubiquinone oxidoreductase, subunit NqrD (COG1347; EC 7.2.1.1): EL028_RS12455 (WP_062777277.1, 212 aa)
  a ubiquinone + n Na(+)(in) + NADH + H(+) = a ubiquinol + n Na(+)(out) + NAD(+)
- NqrE, Na+-transporting NADH:ubiquinone oxidoreductase, subunit NqrE (COG2209; EC 7.2.1.1): EL028_RS12450 (WP_052284364.1, 198 aa)
  a ubiquinone + n Na(+)(in) + NADH + H(+) = a ubiquinol + n Na(+)(out) + NAD(+)
- NqrF, Na+-transporting NADH:ubiquinone oxidoreductase, subunit NqrF (COG2871; EC 7.2.1.1): EL028_RS12445 (WP_062777275.1, 407 aa)
  a ubiquinone + n Na(+)(in) + NADH + H(+) = a ubiquinol + n Na(+)(out) + NAD(+)
- NqrM, Na+-NQR maturation protein NqrM (COG2991): EL028_RS12440 (WP_062777320.1, 71 aa)
